AMP biosynthesis via de novo pathway in Candidatus Nanopelagicus hibericus

Class: Purine metabolism. Proteins placed by automatic annotation (unreviewed entries).

Sub-pathway: AMP from IMP
Step 1 of 2: adenylosuccinate synthase (EC 6.3.4.4). Genes: purA (B1s21160_05835, A0A249KAI4)
  IMP + L-aspartate + GTP = N(6)-(1,2-dicarboxyethyl)-AMP + GDP + phosphate + 2 H(+) [RHEA:15753]
Step 2 of 2: adenylosuccinate lyase (EC 4.3.2.2). Genes: B1s21160_05830 (A0A249KAL9)
  N(6)-(1,2-dicarboxyethyl)-AMP = fumarate + AMP [RHEA:16853]
  (2S)-2-[5-amino-1-(5-phospho-beta-D-ribosyl)imidazole-4-carboxamido]succinate = 5-amino-1-(5-phospho-beta-D-ribosyl)imidazole-4-carboxamide + fumarate [RHEA:23920]
